# Cyanoamino acid metabolism - Hordeum vulgare subsp. vulgare (domesticated barley)
KEGG pathway hvg00460
Organism: Hordeum vulgare subsp. vulgare (domesticated barley) (Eukaryotes > Plants > Monocots > Grass family)
Genes are placed on KEGG's reference pathway by orthology. The organism may not use every step.
Class: Metabolism > Metabolism of other amino acids

## Reactions
  Hydrogen cyanide + L-Cysteine => 3-Cyano-L-alanine. L-Cysteine + Hydrogen cyanide <=> Hydrogen sulfide + 3-Cyano-L-alanine (R03524, EC 4.4.1.9). Catalysed by L-3-cyanoalanine synthase/ cysteine synthase: 123431448.
  Dhurrin => (S)-4-Hydroxymandelonitrile. Dhurrin + H2O <=> (S)-4-Hydroxymandelonitrile + beta-D-Glucose (R10035, EC 3.2.1.21). Catalysed by beta-glucosidase: 123399848, 123412946, 123440401, 123445336; beta-glucosidase: 123398362; beta-glucosidase: 123447343, 123447344.
  Glycine <=> L-Serine. 5,10-Methylenetetrahydrofolate + Glycine + H2O <=> Tetrahydrofolate + L-Serine (R00945, EC 2.1.2.1). Catalysed by glycine hydroxymethyltransferase: 123428027, 123439336, 123444759, 123447720.
  Mandelonitrile => Hydrogen cyanide. Mandelonitrile <=> Hydrogen cyanide + Benzaldehyde (R01767, EC 4.1.2.10). Catalysed by (R)-mandelonitrile lyase: 123409471.
  Prunasin => Mandelonitrile. Prunasin + H2O <=> Mandelonitrile + D-Glucose (R02558, EC 3.2.1.21). Catalysed by beta-glucosidase: 123399848, 123412946, 123440401, 123445336; beta-glucosidase: 123398362; beta-glucosidase: 123447343, 123447344.
  Amygdalin => Prunasin. Prunasin + D-Glucose <=> Amygdalin + H2O (R02985, EC 3.2.1.21). Catalysed by beta-glucosidase: 123399848, 123412946, 123440401, 123445336; beta-glucosidase: 123398362; beta-glucosidase: 123447343, 123447344.
  Lotaustralin => (2R)-2-Hydroxy-2-methylbutanenitrile. Lotaustralin + H2O <=> (2R)-2-Hydroxy-2-methylbutanenitrile + beta-D-Glucose (R10039, EC 3.2.1.21). Catalysed by beta-glucosidase: 123399848, 123412946, 123440401, 123445336; beta-glucosidase: 123398362; beta-glucosidase: 123447343, 123447344.
  Linamarin => Acetone cyanohydrin. Linamarin + H2O <=> Acetone cyanohydrin + beta-D-Glucose (R10040, EC 3.2.1.21). Catalysed by beta-glucosidase: 123399848, 123412946, 123440401, 123445336; beta-glucosidase: 123398362; beta-glucosidase: 123447343, 123447344.
